Organism: Ruegeria halocynthiae. Proteins placed by automatic annotation (unreviewed entries).

Sub-pathway: GDP-L-fucose from GDP-alpha-D-mannose
Step 2 of 2: GDP-L-fucose synthase (EC 1.1.1.271). Genes: fcl (SAMN05444358_11054, A0A1H3E4L8)
  GDP-beta-L-fucose + NADP(+) = GDP-4-dehydro-alpha-D-rhamnose + NADPH + H(+) [RHEA:18885]

Pathway: GDP-L-fucose biosynthesis via de novo pathway (nucleotide-sugar biosynthesis) in Ruegeria halocynthiae.
